Regulon: Lj0g3v0112049 targets
Species: Lotus japonicus
Database: PlantRegMap
Method: promoter motif matches that lie in conserved elements or pass the FunTFBS conservation filter

Targets with a functional binding site (FunTFBS) (47):
Lj1g3v1798600 Lj2g3v2088370 Lj4g3v2267490 Lj2g3v0856540 Lj4g3v2093620 Lj0g3v0035239 Lj1g3v5061080 Lj0g3v0305699 Lj5g3v2297800 Lj4g3v1120540 Lj5g3v1999040 Lj0g3v0004669 Lj4g3v1329880 Lj3g3v2390800 Lj0g3v0266219 Lj0g3v0146179 Lj0g3v0097549 Lj0g3v0075729 Lj0g3v0073209 Lj3g3v0666890 Lj1g3v2623790 Lj1g3v4862820 Lj1g3v1798590 Lj4g3v2754240 Lj4g3v2692420
Lj0g3v0073219 Lj0g3v0047059 Lj1g3v2809220 Lj5g3v0616200 Lj1g3v3918000 Lj2g3v1560820 Lj0g3v0361919 Lj0g3v0257259 Lj3g3v0273620 Lj3g3v0935530 Lj0g3v0007109 Lj1g3v1290390 Lj1g3v4764370 Lj0g3v0035229 Lj3g3v1896330 Lj0g3v0238359 Lj1g3v1180820 Lj0g3v0350899 Lj0g3v0187669 Lj0g3v0307339 Lj4g3v2846180 Lj2g3v0856550

Targets with a motif in a conserved element (251):
Lj0g3v0352459, Lj0g3v0327879, Lj0g3v0309909, Lj0g3v0299129, Lj0g3v0309919, Lj0g3v0099879, Lj0g3v0308269, Lj6g3v1416980, Lj0g3v0356819, Lj4g3v0633400, Lj0g3v0310369, Lj0g3v0305769, Lj0g3v0337459, Lj0g3v0340759, Lj0g3v0295059, Lj4g3v1330670, Lj0g3v0330349, Lj0g3v0129699, Lj0g3v0257759, Lj0g3v0069509, Lj0g3v0356569, Lj0g3v0308769, Lj5g3v1631040, Lj1g3v3207800, Lj0g3v0257749,
Lj5g3v1681470, Lj0g3v0221149, Lj2g3v0039070, Lj0g3v0354169, Lj0g3v0313319, Lj3g3v0012320, Lj0g3v0309399, Lj0g3v0306369, Lj0g3v0332609, Lj0g3v0314179, Lj6g3v1984430, Lj0g3v0172079, Lj2g3v0546890, Lj0g3v0290239, Lj0g3v0023009, Lj0g3v0357469, Lj0g3v0338489, Lj0g3v0362779, Lj2g3v0345070, Lj4g3v0070810, Lj0g3v0133049, Lj5g3v1999110, Lj0g3v0301449, Lj3g3v1855550, Lj0g3v0334259,
Lj0g3v0332539, Lj0g3v0347299, Lj0g3v0316509, Lj0g3v0290979, Lj0g3v0315459, Lj2g3v0126240, Lj0g3v0324689, Lj0g3v0304549, Lj0g3v0322939, Lj0g3v0312459, Lj0g3v0314679, Lj0g3v0212899, Lj0g3v0334009, Lj0g3v0320499, Lj0g3v0317419, Lj0g3v0340989, Lj0g3v0327449, Lj1g3v5038220, Lj0g3v0352149, Lj0g3v0289819, Lj0g3v0342159, Lj0g3v0353129, Lj0g3v0069519, Lj0g3v0353349, Lj0g3v0328599,
Lj0g3v0338329, Lj0g3v0293759, Lj6g3v1954150, Lj0g3v0343919, Lj0g3v0214269, Lj0g3v0293979, Lj0g3v0307549, Lj0g3v0343299, Lj0g3v0355699, Lj0g3v0359399, Lj0g3v0329229, Lj2g3v2103020, Lj0g3v0330049, Lj0g3v0322779, Lj0g3v0359049, Lj0g3v0315209, Lj5g3v1853100, Lj0g3v0294039, Lj1g3v3902650, Lj0g3v0358029, Lj0g3v0101189, Lj0g3v0360949, Lj0g3v0129729, Lj0g3v0356589, Lj0g3v0357619,
Lj0g3v0331349, Lj0g3v0347529, Lj0g3v0321239, Lj0g3v0296189, Lj0g3v0356579, Lj0g3v0337469, Lj0g3v0330959, Lj0g3v0362609, Lj0g3v0301429, Lj4g3v1787050, Lj0g3v0346389, Lj0g3v0328929, Lj0g3v0291349, Lj0g3v0363599, Lj0g3v0345129, Lj0g3v0335689, Lj0g3v0315849, Lj0g3v0309559, Lj2g3v2103010, Lj0g3v0299169, Lj0g3v0257079, Lj3g3v2658840, Lj0g3v0268669, Lj0g3v0330989, Lj0g3v0298889,
Lj2g3v2101950, Lj0g3v0134389, Lj1g3v1638670, Lj0g3v0069709, Lj0g3v0357259, Lj0g3v0059549, Lj3g3v2825330, Lj2g3v2003020, Lj0g3v0348119, Lj2g3v1402690, Lj4g3v1287320, Lj0g3v0346789, Lj0g3v0300229, Lj0g3v0334409, Lj0g3v0327589, Lj0g3v0296969, Lj0g3v0095919, Lj0g3v0320399, Lj0g3v0326489, Lj0g3v0041639, Lj6g3v2017640, Lj0g3v0320729, Lj0g3v0218349, Lj0g3v0301599, Lj0g3v0364109,
Lj0g3v0216559, Lj0g3v0059679, Lj4g3v0496470, Lj0g3v0308589, Lj0g3v0348649, Lj0g3v0331279, Lj0g3v0336359, Lj3g3v3117640, Lj0g3v0332889, Lj0g3v0299199, Lj3g3v0012310, Lj6g3v1900260, Lj1g3v4093400, Lj0g3v0328989, Lj5g3v0175600.2, Lj0g3v0250299, Lj0g3v0290269, Lj0g3v0318859, Lj0g3v0343379, Lj0g3v0334019, Lj1g3v4517300, Lj0g3v0292479, Lj2g3v2903550, Lj0g3v0319579, Lj0g3v0298489,
Lj0g3v0294519, Lj0g3v0341539, Lj5g3v0336570, Lj0g3v0336529, Lj2g3v2303770, Lj0g3v0288969, Lj0g3v0337719, Lj6g3v1093350, Lj0g3v0330469, Lj3g3v1545570, Lj2g3v1828470, Lj0g3v0360859, Lj0g3v0315729, Lj2g3v2101960, Lj2g3v1730240, Lj0g3v0308279, Lj0g3v0326329, Lj4g3v0342280, Lj0g3v0291909, Lj0g3v0340429, Lj0g3v0347759, Lj0g3v0353229, Lj0g3v0356399, Lj0g3v0345809, Lj0g3v0291009,
Lj0g3v0351359, Lj6g3v1018460, Lj0g3v0316349, Lj0g3v0291429, Lj0g3v0313609, Lj3g3v2437600, Lj0g3v0292789, Lj0g3v0345669, Lj0g3v0337239, Lj0g3v0334569, Lj0g3v0337649, Lj0g3v0349619, Lj0g3v0084359, Lj0g3v0289829, Lj5g3v0657200, Lj0g3v0323159, Lj0g3v0308169, Lj0g3v0323319, Lj0g3v0331799, Lj3g3v2341010, Lj3g3v2888400, Lj4g3v1330650, Lj0g3v0276039, Lj0g3v0312309, Lj0g3v0191509,
Lj3g3v1855380, Lj0g3v0346969, Lj0g3v0311399, Lj0g3v0301079, Lj0g3v0363339, Lj0g3v0299179, Lj0g3v0129709, Lj0g3v0326639, Lj0g3v0303869, Lj5g3v0709820, Lj0g3v0324679, Lj1g3v4834060, Lj0g3v0303479, Lj0g3v0291969, Lj0g3v0362709, Lj0g3v0315539, Lj2g3v0249860, Lj0g3v0296059, Lj0g3v0328119, Lj0g3v0309779, Lj0g3v0340689, Lj0g3v0323539, Lj6g3v1692780, Lj0g3v0325569, Lj3g3v2441840,
Lj0g3v0132089
